(R)-pantothenate biosynthesis in Cephaloticoccus capnophilus

Class: Cofactor biosynthesis. Proteins placed by automatic annotation (unreviewed entries).

Sub-pathway: (R)-pantoate from 3-methyl-2-oxobutanoate
Step 1 of 2: 3-methyl-2-oxobutanoate hydroxymethyltransferase (EC 2.1.2.11). Genes: panB (AXK12_02830, A0A139SQG5)
  (6R)-5,10-methylene-5,6,7,8-tetrahydrofolate + 3-methyl-2-oxobutanoate + H2O = 2-dehydropantoate + (6S)-5,6,7,8-tetrahydrofolate [RHEA:11824]

Sub-pathway: beta-alanine from L-aspartate
Step 1 of 1: aspartate 1-decarboxylase (EC 4.1.1.11). Genes: panD (AXK12_02805, A0A139SQA9)
  L-aspartate + H(+) = beta-alanine + CO2 [RHEA:19497]

Sub-pathway: (R)-pantothenate from (R)-pantoate and beta-alanine
Step 1 of 1: pantoate--beta-alanine ligase (AMP-forming) (EC 6.3.2.1). Genes: panC (AXK12_05800, A0A139SKZ8), panC (AXK12_02825, A0A139SQD6)
  (R)-pantoate + beta-alanine + ATP = (R)-pantothenate + AMP + diphosphate + H(+) [RHEA:10912]
